Lipoprotein biosynthesis (signal peptide cleavage) in secondary endosymbiont of Heteropsylla cubana

Class: Protein modification. Proteins placed by automatic annotation (unreviewed entries).

Other members. Genes: lspA (A35E_00480, J3TZ68)
